MapMan bin: Protein homeostasis > ubiquitin-proteasome system > ubiquitin-fold protein conjugation > MUB conjugation > conjugation E2 protein
Species: Beta vulgaris subsp. vulgaris
Database: MapMan bin assignment (MapMan store resource 534)
Identifier: 19.2.2.5.2
Parent bin: Protein homeostasis > ubiquitin-proteasome system > ubiquitin-fold protein conjugation > MUB conjugation

Genes assigned to this bin (5):
bv9_214090_zdyg bv1_003580_zgio bv5_102490_kwuf bv6_130230_uacs bv3_052590_cncx
